KBase model GCF_000015305.1: Exchange and demand reactions
Organism: Mycolicibacterium vanbaalenii PYR-1
103 reactions.

Boundary reactions, extracellular space, leaves the system: Gly-Gln; ARSENOBETAINE; Amylotriose; BET; Gly-Cys; Cytosine; D-Mannitol; L-methionine R-oxide; Sulfoacetate; hexanesulfonate; Gly-Met; Taurine; Spermidine; Maltohexaose; L-Cysteate; gly-asp-L; N-Acetyl-D-glucosamine; L-Alanine; Gly-Phe; Ornithine; Glycerol-3-phosphate; Isethionate; Thiamin; D-Methionine; Sorbitol; Hg2+; Sucrose; Maltose; Nitrite; MOPS; Ala-His; Uracil; Ursin; Cys-Gly; H2S2O3; L-Glutamine; Ala-Gln; L-Valine; Cd2+; BIOT; L-alanylglycine; Ala-Leu; L-Methionine S-oxide; GLUM; Pb; L-Methionine; Allantoin; Arsenate; CO2; L-Arginine; Gly-Tyr; ala-L-asp-L; Gly-Leu; methanesulfonate; ala-L-glu-L; L-Lysine; Nitrate; gly-glu-L; met-L-ala-L; Xylose; Aminoethanol; L-Leucine; 4-Hydroxy-benzylalcohol; Arsenite; gly-pro-L; PPi; Putrescine; TRHL; L-Proline; ethanesulfonate; Salicin; L-Isoleucine; Dulcose; D-Mannose; XAN; HYXN; butanesulfonate; Formate; ala-L-Thr-L; Fe(III)dicitrate; gly-asn-L; Citrate; D-Fructose.
Boundary reactions, extracellular space, both ways: Ca2+; O2; H+; Sulfate; Cl-; Mn2+; fe3; K+; Co2+; Phosphate; Cu2+; Zn2+; Mg; D-Glucose; NH3; Na+; H2O.
Boundary reactions, cytosol, leaves the system: Biomass; glycogen(n-1); S-Adenosyl-4-methylthio-2-oxobutanoate.